ITGAD
Organism: Gallus gallus

Ligands in cell-cell communication lists:
1. C3: listed by ConnectomeDB2025; inferred from the human pair; PMID 4062888
2. CCN2: listed by ConnectomeDB2025; inferred from the human pair; PMID 12036876, 12736251
3. CD40LG (CD40 ligand): listed by ConnectomeDB2025; inferred from the human pair; PMID 17372166, 22461623, 32149455
4. CFH: listed by ConnectomeDB2025; inferred from the human pair; PMID 9558116
5. CYR61: listed by ConnectomeDB2025; inferred from the human pair; PMID 12036876, 12736251
6. F10 (Coagulation factor X): listed by ConnectomeDB2025; inferred from the human pair; PMID 2835359
7. FCER2: listed by ConnectomeDB2025; inferred from the human pair; PMID 7621072
8. FGA (Fibrinogen alpha chain): listed by ConnectomeDB2025; inferred from the human pair; PMID 11588042, 1671533
9. FGG: listed by ConnectomeDB2025; inferred from the human pair; PMID 16601240
10. JAM3: listed by ConnectomeDB2025; inferred from the human pair; PMID 12208882, 16093349
11. KNG1: listed by ConnectomeDB2025; inferred from the human pair; PMID 10845911
12. LRRC26: listed by ConnectomeDB2025; inferred from the human pair; PMID 14530377
13. PLAT: listed by ConnectomeDB2025; inferred from the human pair; PMID 22677557
14. PLAU (Urokinase-type plasminogen activator): listed by ConnectomeDB2025; inferred from the human pair; PMID 21969013
15. PLG: listed by ConnectomeDB2025; inferred from the human pair; PMID 16403785
16. PTN (Pleiotrophin): listed by ConnectomeDB2025; inferred from the human pair; PMID 28939773
17. SIGLEC15: listed by ConnectomeDB2025; inferred from the human pair; PMID 37311743
18. SPON2: listed by ConnectomeDB2025; inferred from the human pair; PMID 16105980, 30869196
19. THY1 (Thy-1 membrane glycoprotein): listed by ConnectomeDB2025; inferred from the human pair; PMID 15004192, 15850796
20. VCAM1: listed by ConnectomeDB2025; inferred from the human pair; PMID 10438935